A KEGG organism pathway
Organism: Osmerus eperlanus (European smelt) (Eukaryotes > Animals > Fishes > other Teleostei)
Genes are placed on KEGG's reference pathway by orthology. The organism may not use every step.

Interactions and regulation (reference wiring, genes placed by orthology)
* plcb1 group (plcb1, plcb3, plcb1l, plcb2, 134025172 [PLCB]) is linked to prkcab/134009180 [PRKCA]/134016600 [PRKCB] via Diacylglycerol.
* L-Glutamate is linked to grm1a group (grm1a, grm1b, grm5b, 134039178 [GRM5]), grm2a group (grm2a, grm4, grm6a, grm7, grm8a, 134025803 [GRM2], 134018952 [GRM4], 134019028 [GRM7], 134021251 [GRM8]), grin3a group (grin3a, grin3bb, grin3ba, grin1a, grin2aa, grin2bb, grin2ba, grin2da, 134011950 [GRIN1]), gria1b group (gria1b, gria2b, gria2a, gria3a, gria3b, gria4a), grik1a group (grik1a, grik3, 134018340 [GRIK1], 134007070 [GRIK5]) and slc1a3a group (slc1a3a, slc1a6, slc1a7b, slc1a8b, slc1a7a, 134021287 [SLC1A2], 134033513 [SLC1A3], 134036789 [SLC1A6], 134012972 [SLC1A7]) (relation type not given).
* grm1a group activates gnas/134028671 [GNAS].
* gnas/134028671 [GNAS] activates adcy2a group (adcy2a, adcy3a, adcy5, adcy7, adcy8, adcy9a, adcy9b, 134025416 [ADCY3], 134018573 [ADCY6], 134018923 [ADCY6], si:ch211-132f19.7, 134009149 [ADCY8], si:dkey-206f10.1).
* adcy2a group is linked to prkacab group (prkacab, prkacaa, prkacba, prkacbb) via 3',5'-Cyclic AMP.
* grm2a group activates gnb5a group (gnb5a, gnb5b, gnao1a, gnao1b, gnb1b, gnb1a, gnb2, gng3, gng7, gng10, gngt1, gngt2b, gngt2a, gng13a, gng13b, gng12b, gng12a, gng8, 134019655 [GNAI], 134022686 [GNG4], 134008630 [GNG5], 134010997 [GNG5], si:dkey-204f11.64, 134036001 [GNG5], 134011928 [GNG12]).
* gnb5a group inhibits adcy3a group (adcy2a, adcy3a, adcy5, adcy7, adcy8, adcy9a, adcy9b, 134025416 [ADCY3], 134018573 [ADCY6], 134018923 [ADCY6], si:ch211-132f19.7, 134009149 [ADCY8], si:dkey-206f10.1, 134026430 [GABRR]).
* Calcium cation/Sodium cation is linked to grin3a group (relation type not given).
* Sodium cation is linked to gria1b group (relation type not given).
* L-Adrenaline/L-Noradrenaline is linked to adra1d group (adra1d, adra1aa, adra1ab, 134013842 [ADRA1B]), adrb1/adrb2b/adrb2a, adra2a group (adra2a, adra2b, adra2db, adra2c, 134022880 [ADRA2A], 134038912 [ADRA2B], 134009808 [ADRA2C]) and slc6a2 (relation type not given).
* adra2a group activates gnb5a group.
* gnb5a group inhibits adcy2a group.
* adrb1/adrb2b/adrb2a activates gnas/134028671 [GNAS].
* Sodium cation/Calcium cation is linked to grik1a group (relation type not given).
* L-Glutamate is linked to slc17a6a group (slc17a6a, slc17a8, slc17a6b, slc17a7a, 134031583 [SLC17A6_7_8]) (relation type not given).
* Histamine is linked to hrh1, hrh2b/hrh2a and hrh3/134036476 [HRH3] (relation type not given).
* hrh3/134036476 [HRH3] activates gnb5a group.
* hrh2b/hrh2a activates gnas/134028671 [GNAS].
* 4-Aminobutanoate is linked to gabbr1a group (gabbr1a, gabbr1b, gabbr2, 134023954 [GABBR]), gabra5 group (gabra5, gabra2a, gabra4, gabra1, gabra6b, gabrb3, gabrb1, gabrd, gabrg1, gabrg2, gabrzb, gabrb4, 134026430 [GABRR], 134007211 [GABRA], 134032282 [GABRA], 134007210 [GABRB], 134039947 [GABRB], 134007509 [GABRG], 134011236 [GABRG]) and slc6a1b group (slc6a1b, slc6a1l, slc6a11b, 134018887 [SLC6A1]) (relation type not given).
* gabbr1a group activates gnb5a group.
* Glycine is linked to glra1 group (glra1, glrbb, glra3, 134034211 [GLRB]) and slc6a5/slc6a9 (relation type not given).
* Cl- is linked to glra1 group (relation type not given).
* 4-Aminobutanoate is linked to slc32a1/134018365 [SLC32A]/si:dkey-126h10.1 (relation type not given).
* ATP/ADP/UTP is linked to p2ry4 group (p2ry4, 134020679 [P2RY1], 134021635 [P2RY1], 134021736 [P2RY1], 134029444 [P2RY1], 134029574 [P2RY2], 134029297 [P2RY6]) (relation type not given).
* Acetylcholine is linked to chrm3a group (chrm3a, chrm3b, chrm5a, 134039370 [CHRM1], 134025517 [CHRM5]), chrm2a group (chrm2a, chrm4b, chrm4a, 134020585 [CHRM2]) and chrna3 group (chrna3, chrna4b, chrnb4, chrna6, 134019177 [CHRNA4], 134033826 [CHRNA7], 134032324 [CHRNB2], 134032323 [CHRNA6]) (relation type not given).
* chrm2a group activates gnb5a group.
* Glycine is linked to slc32a1/134018365 [SLC32A]/si:dkey-126h10.1 (relation type not given).
* ADP/UDP-glucose is linked to p2ry12 group (p2ry12, 134028917 [P2RY13], 134029191 [P2RY13], 134029438 [P2RY13], 134029136 [P2RY14], 134029483 [P2RY14]) (relation type not given).
* p2ry12 group activates gnb5a group.
* ATP is linked to p2rx2 group (p2rx2, p2rx3a, p2rx3b, p2rx4b, p2rx4a, p2rx8, p2rx5, 134037463 [P2RX5]) (relation type not given).
* ATP is linked to 134018375 [ADORA1] group (134018375 [ADORA1], 134018378 [ADORA1], 134022457 [ADORA1], 134028447 [ADORA1], 134026294 [ADORA3]) (relation type not given).
* 134018375 [ADORA1] group activates gnas/134028671 [GNAS].
* Adenosine is linked to adora2aa/adora2ab/adora2b (relation type not given).
* adora2aa/adora2ab/adora2b activates gnb5a group.
* Sodium cation/Calcium cation is linked to p2rx2 group (relation type not given).
* 134037858 [ACHE] is linked to chata/134031855 [CHAT] via Choline.
* chata/134031855 [CHAT] is linked to slc18a3a/slc18a3b via Acetylcholine.
* Sodium cation/Calcium cation is linked to chrna3 group (relation type not given).
* 134025388 [POMC] activates mc3r/mc4r/134035231 [MC4R].
* mc3r/mc4r/134035231 [MC4R] activates gnas/134028671 [GNAS].
* Dopamine is linked to drd1b/drd1a/134033255 [DRD1], drd5a group (drd5a, drd6b, 134009197 [DRD5], 134022905 [DRD5]), drd2a group (drd2a, drd3, drd4a, drd4b, drd4-rs) and slc6a3 (relation type not given).
* drd2a group activates gnb5a group.
* gnb5a group inhibits adcy5.
* drd5a group activates gnas/134028671 [GNAS].
* gnas/134028671 [GNAS] activates adcy5.
* adcy5 is linked to prkacab group via 3',5'-Cyclic AMP.
* agrp inhibits mc3r/mc4r/134035231 [MC4R].
* 134025388 [POMC] activates ogfr group (ogfr, ogfrl1, oprd1a, oprd1b, oprk1, oprl1, oprm1, 134021560 [OGFR], 134035249 [OPRK1]).
* ogfr group activates gnb5a group.
* pdyn/134014848 [PDYN] activates ogfr group.
* tac1/134023332 [TAC1] activates tacr1a/134038633 [TACR1].
* Serotonin is linked to htr2b/htr2aa, htr4 group (htr4, htr6, htr7c, htr7a, 134032881 [HTR4], 134033779 [HTR4], si:dkey-247m21.3, 134031319 [HTR7]), htr1fb group (htr1fb, htr1aa, htr1fa, htr1b, htr1d, htr1ab, htr5ab, 134024487 [HTR1], 134025462 [HTR1], 134027164 [HTR1]), htr3a group (htr3a, htr3b, 134010965 [HTR3], 134040754 [HTR3]) and slc6a4b/slc6a4a (relation type not given).
* htr1fb group activates gnb5a group.
* htr4 group activates gnas/134028671 [GNAS].
* tac1/134023332 [TAC1] activates tacr2.
* tac3a/tac3b activates 134009791 [TACR3]/134033257 [TACR3]/134033258 [TACR3].
* Sodium cation is linked to htr3a group (relation type not given).

Genes
* chata (134022121): choline O-acetyltransferase [K00623; EC 2.3.1.6]
* 134031855: choline O-acetyltransferase [K00623; EC 2.3.1.6]
* 134037858: acetylcholinesterase [K01049; EC 3.1.1.7]
* 134009180: protein kinase C alpha type-like [K02677; EC 2.7.11.13]
* prkcab (134013092): (RefSeq) protein kinase C alpha type isoform X1 [K02677; EC 2.7.11.13]
* 134039370: muscarinic acetylcholine receptor M1-like [K04129]
* 134020585: muscarinic acetylcholine receptor M2-like [K04130]
* chrm2a (134037563): (RefSeq) muscarinic acetylcholine receptor M2a [K04130]
* chrm3a (134022610): (RefSeq) muscarinic acetylcholine receptor M3 [K04131]
* chrm3b (134030925): (RefSeq) muscarinic acetylcholine receptor M3 [K04131]
* chrm4b (134020720): (RefSeq) muscarinic acetylcholine receptor M4 [K04132]
* chrm4a (134028377): (RefSeq) muscarinic acetylcholine receptor M4 [K04132]
* 134025517: muscarinic acetylcholine receptor M5-like [K04133]
* chrm5a (134026926): (RefSeq) muscarinic acetylcholine receptor M5a [K04133]
* adra1aa (134011929): (RefSeq) adrenoceptor alpha 1Aa [K04135]
* adra1ab (134038671): (RefSeq) alpha-1A adrenergic receptor [K04135]
* 134013842: alpha-1A adrenergic receptor-like [K04136]
* adra1d (134034103): (RefSeq) alpha-1D adrenergic receptor [K04137]
* adra2a (134008536): (RefSeq) alpha-2A adrenergic receptor [K04138]
* 134022880: alpha-2A adrenergic receptor-like [K04138]
* adra2b (134012025): (RefSeq) LOW QUALITY PROTEIN: alpha-2B adrenergic receptor [K04139]
* 134038912: alpha-2B adrenergic receptor [K04139]
* 134009808: alpha-2 adrenergic receptor-like [K04140]
* adra2db (134032924): (RefSeq) alpha-2Db adrenergic receptor [K04140]
* adra2c (134033669): (RefSeq) alpha-2C adrenergic receptor [K04140]
* adrb1 (134031136): (RefSeq) beta-1 adrenergic receptor [K04141]
* adrb2b (134013576): (RefSeq) adrenoceptor beta 2, surface b [K04142]
* adrb2a (134032339): (RefSeq) adrenoceptor beta 2, surface a [K04142]
* drd1b (134013858): (RefSeq) dopamine receptor D1b [K04144]
* drd1a (134033009): (RefSeq) D(1) dopamine receptor [K04144]
* 134033255: D(1) dopamine receptor [K04144]
* drd2a (134029165): (RefSeq) dopamine receptor D2a [K04145]
* drd3 (134035372): (RefSeq) LOW QUALITY PROTEIN: D(3) dopamine receptor [K04146]
* drd4a (134020730): (RefSeq) dopamine receptor D4a isoform X1 [K04147]
* drd4b (134027936): (RefSeq) dopamine receptor D4b [K04147]
* drd4-rs (134037697): (RefSeq) dopamine receptor D4 related sequence [K04147]
* hrh1 (134019020): (RefSeq) histamine H1 receptor [K04149]
* hrh2b (134016259): (RefSeq) histamine receptor H2b [K04150]
* hrh2a (134032075): (RefSeq) histamine receptor H2a [K04150]
* hrh3 (134028000): (RefSeq) histamine H3 receptor [K04151]
* 134036476: histamine H3 receptor-like [K04151]
* htr1fb (134007487): (RefSeq) 5-hydroxytryptamine receptor 1F [K04153]
* htr1aa (134015090): (RefSeq) 5-hydroxytryptamine (serotonin) receptor 1A a [K04153]
* htr1fa (134016546): (RefSeq) 5-hydroxytryptamine receptor 1F [K04153]
* 134024487: 5-hydroxytryptamine receptor 1E [K04153]
* 134025462: 5-hydroxytryptamine receptor 1B-like [K04153]
* htr1b (134027089): (RefSeq) 5-hydroxytryptamine receptor 1B [K04153]
* htr1d (134027144): (RefSeq) 5-hydroxytryptamine receptor 1D [K04153]
* 134027164: 5-hydroxytryptamine receptor 1E-like [K04153]
* htr1ab (134038658): (RefSeq) 5-hydroxytryptamine (serotonin) receptor 1A b [K04153]
* htr2b (134011272): (RefSeq) 5-hydroxytryptamine receptor 2B [K04157]
* htr2aa (134016957): (RefSeq) 5-hydroxytryptamine receptor 2A [K04157]
* htr4 (134032673): (RefSeq) 5-hydroxytryptamine receptor 4 [K04160]
* 134032881: 5-hydroxytryptamine receptor 4-like [K04160]
* 134033779: trace amine-associated receptor 1 [K04160]
* si:dkey-247m21.3 (134034174): (RefSeq) 5-hydroxytryptamine receptor 4 isoform X1 [K04160]
* htr5ab (134034930): (RefSeq) 5-hydroxytryptamine (serotonin) receptor 5A, genome duplicate b isoform X1 [K04161]
* htr6 (134019313): (RefSeq) 5-hydroxytryptamine receptor 6 [K04162]
* htr7c (134011936): (RefSeq) 5-hydroxytryptamine receptor 7 [K04163]
* htr7a (134022906): (RefSeq) 5-hydroxytryptamine receptor 7 [K04163]
* 134031319: 5-hydroxytryptamine receptor 7 isoform X1 [K04163]
* mc3r (134018766): (RefSeq) melanocortin receptor 3 [K04201]
* 134035231: melanocortin receptor 4-like [K04202]
* mc4r (134036244): (RefSeq) melanocortin receptor 4 [K04202]
* oprd1a (134006955): (RefSeq) opioid receptor, delta 1a [K04213]
* oprd1b (134023876): (RefSeq) opioid receptor, delta 1b [K04213]
* 134035249: delta-type opioid receptor-like [K04214]
* oprk1 (134037144): (RefSeq) kappa-type opioid receptor [K04214]
* oprm1 (134022509): (RefSeq) mu-type opioid receptor [K04215]
* oprl1 (134019164): (RefSeq) nociceptin receptor [K04216]
* tacr1a (134011971): (RefSeq) tachykinin receptor 1a [K04222]
* 134038633: substance-P receptor-like [K04222]
* tacr2 (134022471): (RefSeq) substance-K receptor [K04223]
* 134009791: neuromedin-K receptor-like [K04224]
* 134033257: neuromedin-K receptor-like [K04224]
* 134033258: neuromedin-K receptor-like [K04224]
* 134018375: adenosine receptor A1-like [K04265]
* 134018378: LOW QUALITY PROTEIN: adenosine receptor A3-like [K04265]
* 134022457: adenosine receptor A1-like [K04265]
* 134028447: adenosine receptor A1-like [K04265]
* adora2aa (134015355): (RefSeq) adenosine A2a receptor a [K04266]
* adora2ab (134034273): (RefSeq) adenosine A2a receptor b [K04266]
* adora2b (134039459): (RefSeq) adenosine receptor A2b [K04267]
* 134026294: beta-2 adrenergic receptor [K04268]
* 134029574: P2Y purinoceptor 2-like [K04269]
* 134020679: P2Y purinoceptor 1-like [K04270]
* 134021635: P2Y purinoceptor 1-like [K04270]
* 134021736: lysophosphatidic acid receptor 6-like [K04270]
* 134029444: LOW QUALITY PROTEIN: P2Y purinoceptor 1-like [K04270]
* p2ry4 (134032694): (RefSeq) P2Y purinoceptor 4 [K04271]
* 134029297: P2Y purinoceptor 3 [K04272]
* p2ry12 (134029073): (RefSeq) P2Y purinoceptor 12 [K04298]
* 134029136: P2Y purinoceptor 14 [K04299]
* 134029483: P2Y purinoceptor 14-like [K04299]
* prkacab (134009078): (RefSeq) LOW QUALITY PROTEIN: cAMP-dependent protein kinase catalytic subunit alpha [K04345; EC 2.7.11.11]
* prkacaa (134010032): (RefSeq) protein kinase, cAMP-dependent, catalytic, alpha, genome duplicate a isoform X1 [K04345; EC 2.7.11.11]
* prkacba (134010979): (RefSeq) LOW QUALITY PROTEIN: protein kinase, cAMP-dependent, catalytic, beta a [K04345; EC 2.7.11.11]
* prkacbb (134036109): (RefSeq) protein kinase, cAMP-dependent, catalytic, beta b [K04345; EC 2.7.11.11]
* 134011928: guanine nucleotide-binding protein G(I)/G(S)/G(O) subunit gamma-12 [K04347]
* gng12b (134012897): guanine nucleotide-binding protein G(I)/G(S)/G(O) subunit gamma-12 [K04347]
* gng12a (134036663): guanine nucleotide-binding protein G(I)/G(S)/G(O) subunit gamma-12 [K04347]
* gnao1a (134020981): guanine nucleotide-binding protein G(o) subunit alpha [K04534]
* gnao1b (134028260): guanine nucleotide-binding protein G(o) subunit alpha [K04534]
* gnb1b (134018620): guanine nucleotide-binding protein G(I)/G(S)/G(T) subunit beta-1 [K04536]
* gnb1a (134019150): guanine nucleotide-binding protein G(I)/G(S)/G(T) subunit beta-1 [K04536]
* gnb2 (134039449): guanine nucleotide-binding protein G(I)/G(S)/G(T) subunit beta-2 [K04537]
* gnb5a (134021599): guanine nucleotide-binding protein subunit beta-5 [K04539]
* gnb5b (134028473): guanine nucleotide-binding protein subunit beta-5 [K04539]
* gng3 (134039338): guanine nucleotide-binding protein G(I)/G(S)/G(O) subunit gamma-3 [K04540]
* 134022686: guanine nucleotide-binding protein G(I)/G(S)/G(O) subunit gamma-4 [K04541]
* 134008630: guanine nucleotide-binding protein G(I)/G(S)/G(O) subunit gamma-5 [K04542]
* 134010997: guanine nucleotide-binding protein G(I)/G(S)/G(O) subunit gamma-5 [K04542]
* si:dkey-204f11.64 (134011769): guanine nucleotide-binding protein G(I)/G(S)/G(O) subunit gamma-5 [K04542]
* 134036001: guanine nucleotide-binding protein G(I)/G(S)/G(O) subunit gamma-5 [K04542]
* gng7 (134026247): guanine nucleotide-binding protein G(I)/G(S)/G(O) subunit gamma-7 [K04543]
* gng8 (134039657): guanine nucleotide-binding protein G(I)/G(S)/G(O) subunit gamma-8 [K04544]
* gng10 (134033633): guanine nucleotide-binding protein G(I)/G(S)/G(O) subunit gamma-10 [K04545]
* gng13a (134008965): guanine nucleotide-binding protein G(I)/G(S)/G(O) subunit gamma-13 [K04547]
* gng13b (134016635): guanine nucleotide-binding protein G(I)/G(S)/G(O) subunit gamma-13 [K04547]
* gngt1 (134040711): guanine nucleotide-binding protein G(T) subunit gamma-T1 [K04548]
* gngt2b (134031359): guanine nucleotide-binding protein G(I)/G(S)/G(O) subunit gamma-T2 [K04549]
* gngt2a (134038131): guanine nucleotide-binding protein G(I)/G(S)/G(O) subunit gamma-T2 [K04549]
* grm1a (134024625): (RefSeq) metabotropic glutamate receptor 1 isoform X1 [K04603]
* grm1b (134026873): (RefSeq) metabotropic glutamate receptor 1b isoform X1 [K04603]
* grm5b (134029412): (RefSeq) LOW QUALITY PROTEIN: metabotropic glutamate receptor 5b [K04604]
* 134039178: metabotropic glutamate receptor 5-like [K04604]
* 134025803: metabotropic glutamate receptor 2-like isoform X1 [K04605]
* grm2a (134029030): (RefSeq) LOW QUALITY PROTEIN: glutamate receptor, metabotropic 2a [K04605]
* 134018952: metabotropic glutamate receptor 4-like [K04607]
* grm4 (134029429): (RefSeq) metabotropic glutamate receptor 4 [K04607]
* grm6a (134019196): (RefSeq) glutamate receptor, metabotropic 6a [K04608]
* 134019028: metabotropic glutamate receptor 7-like isoform X1 [K04609]
* grm7 (134028077): (RefSeq) LOW QUALITY PROTEIN: metabotropic glutamate receptor 7 [K04609]
* 134021251: metabotropic glutamate receptor 8-like [K04610]
* grm8a (134038074): (RefSeq) glutamate receptor, metabotropic 8a [K04610]
* gabbr1a (134023309): (RefSeq) gamma-aminobutyric acid type B receptor subunit 1 [K04615]
* 134023954: gamma-aminobutyric acid type B receptor subunit 2-like [K04615]
* gabbr1b (134040533): (RefSeq) gamma-aminobutyric acid type B receptor subunit 1 [K04615]
* gabbr2 (134040994): (RefSeq) LOW QUALITY PROTEIN: gamma-aminobutyric acid type B receptor subunit 2 [K04615]
* 134019655: guanine nucleotide-binding protein G(i) subunit alpha-3-like [K04630]
* gnas (134018388): guanine nucleotide-binding protein G(s) subunit alpha [K04632]
* 134028671: guanine nucleotide-binding protein G(s) subunit alpha [K04632]
* chrna3 (134028550): nicotinic acetylcholine receptor alpha-3 [K04805]
* 134019177: nicotinic acetylcholine receptor alpha-4 [K04806]
* chrna4b (134019333): nicotinic acetylcholine receptor alpha-4 [K04806]
* 134032323: nicotinic acetylcholine receptor alpha-6 [K04808]
* chrna6 (134034152): nicotinic acetylcholine receptor alpha-6 [K04808]
* 134033826: neuronal acetylcholine receptor subunit alpha-7-like [K04809]
* 134032324: neuronal acetylcholine receptor subunit beta-2-like [K04813]
* chrnb4 (134027845): nicotinic acetylcholine receptor beta-4 [K04815]
* 134010965: 5-hydroxytryptamine receptor 3A-like [K04819]
* htr3a (134013822): 5-hydroxytryptamine receptor 3A isoform X1 [K04819]
* htr3b (134014009): 5-hydroxytryptamine receptor 3B [K04819]
* 134040754: betaine receptor acr-23-like isoform X1 [K04819]
* 134018887: solute carrier family 6 (neurotransmitter transporter, GABA) member 1 [K05034]
* slc6a1b (134019017): solute carrier family 6 (neurotransmitter transporter, GABA) member 1 [K05034]
* slc6a1l (134037444): solute carrier family 6 (neurotransmitter transporter, GABA) member 1 [K05034]
* slc6a2 (134027872): solute carrier family 6 (neurotransmitter transporter, noradrenalin) member 2 [K05035]
* slc6a3 (134023253): solute carrier family 6 (neurotransmitter transporter, dopamine) member 3 [K05036]
* slc6a4b (134011707): solute carrier family 6 (neurotransmitter transporter, serotonin) member 4 [K05037]
* slc6a4a (134028815): solute carrier family 6 (neurotransmitter transporter, serotonin) member 4 [K05037]
* slc6a5 (134027855): solute carrier family 6 (neurotransmitter transporter, glycine) member 5/9 [K05038]
* slc6a9 (134036947): solute carrier family 6 (neurotransmitter transporter, glycine) member 5/9 [K05038]
* slc6a11b (134019002): solute carrier family 6 (neurotransmitter transporter, GABA) member 11 [K05044]
* 134007211: gamma-aminobutyric acid receptor subunit alpha [K05175]
* gabra5 (134011051): gamma-aminobutyric acid receptor subunit alpha [K05175]
* gabra2a (134026336): gamma-aminobutyric acid receptor subunit alpha [K05175]
* gabra4 (134032281): gamma-aminobutyric acid receptor subunit alpha [K05175]
* 134032282: gamma-aminobutyric acid receptor subunit alpha [K05175]
* gabra1 (134039551): gamma-aminobutyric acid receptor subunit alpha [K05175]
* gabra6b (134039809): gamma-aminobutyric acid receptor subunit alpha [K05175]
* 134007210: gamma-aminobutyric acid receptor subunit beta [K05181]
* gabrb3 (134011050): gamma-aminobutyric acid receptor subunit beta [K05181]
* gabrb1 (134026334): gamma-aminobutyric acid receptor subunit beta [K05181]
* 134039947: gamma-aminobutyric acid receptor subunit beta [K05181]
* gabrd (134019147): gamma-aminobutyric acid receptor subunit delta [K05184]
* 134007509: gamma-aminobutyric acid receptor subunit gamma [K05186]
* 134011236: gamma-aminobutyric acid receptor subunit gamma [K05186]
* gabrg1 (134026335): gamma-aminobutyric acid receptor subunit gamma [K05186]
* gabrg2 (134039552): gamma-aminobutyric acid receptor subunit gamma [K05186]
* gabrzb (134022398): gamma-aminobutyric acid receptor subunit pi [K05189]
* 134026430: gamma-aminobutyric acid receptor subunit rho-1-like isoform X1 [K05190]
* gabrb4 (134039739): gamma-aminobutyric acid receptor subunit theta [K05192]
* glra1 (134032329): (RefSeq) glycine receptor subunit alphaZ1 isoform X1 [K05193]
* glra3 (134033604): glycine receptor alpha-3 [K05195]
* glrbb (134032909): (RefSeq) glycine receptor, beta b isoform X1 [K05196]
* 134034211: glycine receptor subunit beta-like isoform X1 [K05196]
* gria1b (134013599): glutamate receptor 1 [K05197]
* gria2b (134032217): glutamate receptor 2 [K05198]
* gria2a (134033383): glutamate receptor 2 [K05198]
* gria3a (134013683): glutamate receptor 3 [K05199]
* gria3b (134031984): glutamate receptor 3 [K05199]
* gria4a (134029414): glutamate receptor 4 [K05200]
* 134018340: glutamate receptor, ionotropic kainate 1 [K05201]
* grik1a (134039534): glutamate receptor, ionotropic kainate 1 [K05201]
* grik3 (134023457): glutamate receptor, ionotropic kainate 3 [K05203]
* 134007070: glutamate receptor, ionotropic kainate 5 [K05205]
* 134011950: glutamate receptor ionotropic, NMDA 1 [K05208]
* grin1a (134034327): glutamate receptor ionotropic, NMDA 1 [K05208]
* grin2aa (134034614): glutamate receptor ionotropic, NMDA 2A [K05209]
* grin2bb (134009161): glutamate receptor ionotropic, NMDA 2B [K05210]
* grin2ba (134014734): glutamate receptor ionotropic, NMDA 2B [K05210]
* grin2da (134006952): glutamate receptor ionotropic, NMDA 2D [K05212]
* grin3a (134033728): glutamate receptor ionotropic, NMDA 3A [K05213]
* grin3bb (134011030): glutamate receptor ionotropic, NMDA 3B [K05214]
* grin3ba (134027052): glutamate receptor ionotropic, NMDA 3B [K05214]
* p2rx2 (134015143): P2X purinoceptor 2 [K05216]
* p2rx3a (134032763): P2X purinoceptor 3 [K05217]
* p2rx3b (134033680): P2X purinoceptor 3 [K05217]
* p2rx4b (134014947): P2X purinoceptor 4 [K05218]
* p2rx4a (134038940): P2X purinoceptor 4 [K05218]
* p2rx8 (134029511): P2X purinoceptor 5 [K05219]
* 134037463: P2X purinoceptor 5 [K05219]
* p2rx5 (134039441): P2X purinoceptor 5 [K05219]
* 134025388: proopiomelanocortin [K05228]
* agrp (134027904): agouti related protein [K05231]
* 134023332: tachykinin 1 [K05239]
* tac1 (134040625): tachykinin 1 [K05239]
* tac3a (134018541): tachykinin 3 [K05240]
* tac3b (134023533): tachykinin 3 [K05240]
* 134021287: excitatory amino acid transporter 2-like isoform X1 [K05613]
* slc1a3a (134015431): solute carrier family 1 (glial high affinity glutamate transporter), member 3 [K05614]
* 134033513: solute carrier family 1 (glial high affinity glutamate transporter), member 3 [K05614]
* slc1a6 (134011339): solute carrier family 1 (high affinity glutamate/aspartate transporter), member 6 [K05617]
* 134036789: solute carrier family 1 (high affinity glutamate/aspartate transporter), member 6 [K05617]
* slc1a7b (134012862): solute carrier family 1 (glutamate transporter), member 7 [K05618]
* 134012972: solute carrier family 1 (glutamate transporter), member 7 [K05618]
* slc1a8b (134026159): solute carrier family 1 (glutamate transporter), member 7 [K05618]
* slc1a7a (134035988): solute carrier family 1 (glutamate transporter), member 7 [K05618]
* 134009197: D(5)-like dopamine receptor [K05840]
* 134022905: D(1C) dopamine receptor [K05840]
* drd5a (134023507): (RefSeq) D(1B) dopamine receptor [K05840]
* drd6b (134031399): (RefSeq) D(5)-like dopamine receptor [K05840]
* plcb1 (134007502): (RefSeq) 1-phosphatidylinositol 4,5-bisphosphate phosphodiesterase beta-1 isoform X1 [K05858; EC 3.1.4.11]
* plcb3 (134016748): (RefSeq) LOW QUALITY PROTEIN: 1-phosphatidylinositol 4,5-bisphosphate phosphodiesterase beta-3 [K05858; EC 3.1.4.11]
* plcb1l (134025170): (RefSeq) 1-phosphatidylinositol 4,5-bisphosphate phosphodiesterase beta-1 [K05858; EC 3.1.4.11]
* 134025172: 1-phosphatidylinositol 4,5-bisphosphate phosphodiesterase beta-4-like [K05858; EC 3.1.4.11]
* plcb2 (134026688): (RefSeq) 1-phosphatidylinositol 4,5-bisphosphate phosphodiesterase beta-2 [K05858; EC 3.1.4.11]
* adcy2a (134024074): adenylate cyclase 2 [K08042; EC 4.6.1.1]
* adcy3a (134024022): adenylate cyclase 3 [K08043; EC 4.6.1.1]
* 134025416: adenylate cyclase 3 [K08043; EC 4.6.1.1]
* adcy5 (134017393): adenylate cyclase 5 [K08045; EC 4.6.1.1]
* 134018573: adenylate cyclase type 6-like [K08046; EC 4.6.1.1]
* 134018923: adenylate cyclase type 6-like [K08046; EC 4.6.1.1]
* adcy7 (134028085): adenylate cyclase 7 [K08047; EC 4.6.1.1]
* si:ch211-132f19.7 (134007781): adenylate cyclase 8 [K08048; EC 4.6.1.1]
* 134009149: adenylate cyclase 8 [K08048; EC 4.6.1.1]
* si:dkey-206f10.1 (134024655): adenylate cyclase 8 [K08048; EC 4.6.1.1]
* adcy8 (134036310): adenylate cyclase 8 [K08048; EC 4.6.1.1]
* adcy9a (134008725): adenylate cyclase 9 [K08049; EC 4.6.1.1]
* adcy9b (134038220): adenylate cyclase 9 [K08049; EC 4.6.1.1]
* 134028917: P2Y purinoceptor 13-like [K08388]
* 134029191: P2Y purinoceptor 13-like [K08388]
* 134029438: P2Y purinoceptor 13-like [K08388]
* slc17a6a (134021581): MFS transporter, ACS family, solute carrier family 17 (sodium-dependent inorganic phosphate cotransporter), member 6/7/8 [K12302]
* slc17a8 (134021756): MFS transporter, ACS family, solute carrier family 17 (sodium-dependent inorganic phosphate cotransporter), member 6/7/8 [K12302]
* slc17a6b (134028082): MFS transporter, ACS family, solute carrier family 17 (sodium-dependent inorganic phosphate cotransporter), member 6/7/8 [K12302]
* 134031583: MFS transporter, ACS family, solute carrier family 17 (sodium-dependent inorganic phosphate cotransporter), member 6/7/8 [K12302]
* slc17a7a (134038856): MFS transporter, ACS family, solute carrier family 17 (sodium-dependent inorganic phosphate cotransporter), member 6/7/8 [K12302]
* 134017442: high-affinity choline transporter 1-like [K14387]
* slc18a3a (134022123): MFS transporter, DHA1 family, solute carrier family 18 (vesicular acetylcholine transporter), member A3 [K14636]
* slc18a3b (134031381): MFS transporter, DHA1 family, solute carrier family 18 (vesicular acetylcholine transporter), member A3 [K14636]
* 134018365: solute carrier family 32 (vesicular inhibitory amino acid transporter) [K15015]
* si:dkey-126h10.1 (134025132): solute carrier family 32 (vesicular inhibitory amino acid transporter) [K15015]
* slc32a1 (134028623): solute carrier family 32 (vesicular inhibitory amino acid transporter) [K15015]
* 134014848: proenkephalin B (prodynorphin) [K15840]
* pdyn (134019338): proenkephalin B (prodynorphin) [K15840]
* 134016600: protein kinase C beta type [K19662; EC 2.7.11.13]
* ogfr (134018907): (RefSeq) opioid growth factor receptor [K27951]
* 134021560: opioid growth factor receptor-like protein 1 [K27951]
* ogfrl1 (134022631): (RefSeq) opioid growth factor receptor-like protein 1 [K27951]

This pathway is Neuroactive ligand signaling - Osmerus eperlanus (European smelt).
KEGG pathway oep04082
Class: Environmental Information Processing > Signaling molecules and interaction
